One subsystem of EMBL GEMs Richelia intracellularis HH01, a genome-scale metabolic model of Richelia intracellularis HH01: 19 reactions and 17 genes.
The model file names no subsystems; reactions are grouped by the subsystem or pathway that their identifiers have in BiGG, VMH, KEGG or MetaCyc, so a group may be only a fragment of its pathway.

- N2-Acetyl-L-ornithine + 2-Oxoglutarate ⇌ N-Acetyl-L-glutamate 5-semialdehyde + L-Glutamate in the cytosol. Acetylornithine transaminase (EC 2.6.1.11), encoded by WP_008234881.1.
- N-Acetyl-L-glutamate 5-semialdehyde + Nicotinamide adenine dinucleotide phosphate + Phosphate ⇌ N-Acetyl-L-glutamyl 5-phosphate + H+ + Nicotinamide adenine dinucleotide phosphate - reduced in the cytosol. N-acetyl-g-glutamyl-phosphate reductase (EC 1.2.1.38), encoded by WP_008235324.1.
- N-Acetyl-L-glutamate 5-semialdehyde + H2O → Acetate + L-Glutamate 5-semialdehyde in the cytosol. N-acetylornithine deacetylase, no gene assigned.
- L-Glutamate 5-semialdehyde → 1-Pyrroline-5-carboxylate + H+ + H2O in the cytosol. L-glutamate 5-semialdehyde dehydratase (spontaneous), spontaneous (no gene).
- 1-Pyrroline-5-carboxylate + 2 H+ + Nicotinamide adenine dinucleotide phosphate - reduced → Nicotinamide adenine dinucleotide phosphate + L-Proline in the cytosol. Pyrroline-5-carboxylate reductase (EC 1.5.1.2), encoded by WP_044304959.1.
- 1-Pyrroline-5-carboxylate + 2 H+ + Nicotinamide adenine dinucleotide - reduced → Nicotinamide adenine dinucleotide + L-Proline in the cytosol. Pyrroline-5-carboxylate reductase(nadh) (EC 1.5.99.8), encoded by WP_044304959.1.
- Acetyl-CoA + L-Glutamate → N-Acetyl-L-glutamate + Coenzyme A + H+ in the cytosol. N-acetylglutamate synthase (EC 2.3.1.1), encoded by WP_008233155.1.
- N-Acetyl-L-glutamate + ATP → N-Acetyl-L-glutamyl 5-phosphate + ADP in the cytosol. Acetylglutamate kinase (EC 2.7.2.8), encoded by WP_044257969.1.
- ATP + L-Glutamate → ADP + L-Glutamate 5-phosphate in the cytosol. Glutamate 5-kinase (EC 2.7.2.11), encoded by WP_008234928.1.
- L-Glutamate 5-phosphate + H+ + Nicotinamide adenine dinucleotide phosphate - reduced → L-Glutamate 5-semialdehyde + Nicotinamide adenine dinucleotide phosphate + Phosphate in the cytosol. Glutamate-5-semialdehyde dehydrogenase (EC 1.2.1.41), encoded by WP_008232411.1 or WP_044304815.1.
- 2 ATP + L-Glutamine + H2O + Bicarbonate → 2 ADP + Carbamoyl phosphate + L-Glutamate + 2 H+ + Phosphate in the cytosol. Carbamoyl-phosphate synthase (glutamine-hydrolysing) (EC 6.3.5.5), encoded by WP_008232002.1 and WP_044304653.1.
- Carbamoyl phosphate + Ornithine ⇌ L-Citrulline + H+ + Phosphate in the cytosol. Ornithine carbamoyltransferase (EC 2.1.3.3), encoded by WP_008233076.1.
- L-Aspartate + ATP + L-Citrulline → AMP + N(omega)-(L-Arginino)succinate + H+ + Diphosphate in the cytosol. Argininosuccinate synthase (EC 6.3.4.5), encoded by WP_008231849.1.
- N(omega)-(L-Arginino)succinate ⇌ L-Arginine + Fumarate in the cytosol. Argininosuccinate lyase (EC 4.3.2.1), encoded by WP_008234058.1.
- L-Arginine + H+ → Agmatine + CO2 in the cytosol. Arginine decarboxylase (EC 4.1.1.19), encoded by WP_008232395.1.
- 2-Oxoglutarate + Putrescine → 4-Aminobutanal + L-Glutamate in the cytosol. Putrescine Transaminase (EC 2.6.1.82), no gene assigned.
- 4-Aminobutanal + H2O + Nicotinamide adenine dinucleotide → 4-Aminobutanoate + 2 H+ + Nicotinamide adenine dinucleotide - reduced in the cytosol. Aminobutyraldehyde dehydrogenase (EC 1.2.1.3), encoded by WP_044305019.1.
- 4-Aminobutanoate + 2-Oxoglutarate → L-Glutamate + Succinic semialdehyde in the cytosol. 4-aminobutyrate transaminase (EC 2.6.1.19), encoded by WP_008234710.1 or WP_008234881.1.
- H2O + Nicotinamide adenine dinucleotide phosphate + Succinic semialdehyde → 2 H+ + Nicotinamide adenine dinucleotide phosphate - reduced + Succinate in the cytosol. Succinate-semialdehyde dehydrogenase (NADP) (EC 1.2.1.79), encoded by WP_008234206.1.

Genes: WP_008234710.1, WP_008234881.1, WP_044305019.1, WP_044257969.1, WP_008233155.1, WP_008235324.1, WP_008232395.1, WP_008234058.1, WP_008231849.1, WP_008232002.1, WP_044304653.1, WP_008232411.1, WP_044304815.1, WP_008234928.1, WP_008233076.1, WP_044304959.1, WP_008234206.1

Subsystem: Arginine and proline metabolism